Vesicle trafficking > post-Golgi trafficking > clathrin coated vesicle (CCV) machinery > clathrin triskelion structure > light chain
Anthoceros agrestis, MapMan bin assignment (PLAZA 5.0)

Identifier: 22.3.1.1.2
Parent bin: Vesicle trafficking > post-Golgi trafficking > clathrin coated vesicle (CCV) machinery > clathrin triskelion structure

Genes assigned to this bin (1):
- AagrBONN_evm.TU.Sc2ySwM_362.1416
